UDP-N-acetyl-alpha-D-glucosamine biosynthesis in Hibiscus syriacus

Class: Nucleotide-sugar biosynthesis. Proteins placed by automatic annotation (unreviewed entries).

Sub-pathway: N-acetyl-alpha-D-glucosamine 1-phosphate from alpha-D-glucosamine 6-phosphate (route I)
Step 1 of 2: glucosamine-phosphate N-acetyltransferase (EC 2.3.1.4). Genes: F3Y22_tig00111587pilonHSYRG00039 (A0A6A2YIN1), F3Y22_tig00110303pilonHSYRG00257 (A0A6A3B5H0), F3Y22_tig00110213pilonHSYRG00057 (A0A6A3BB29)
  D-glucosamine 6-phosphate + acetyl-CoA = N-acetyl-D-glucosamine 6-phosphate + CoA + H(+) [RHEA:10292]
Step 2 of 2: phosphoacetylglucosamine mutase (EC 5.4.2.3). Genes: F3Y22_tig00111191pilonHSYRG00224 (A0A6A2YWQ5)
  N-acetyl-alpha-D-glucosamine 1-phosphate = N-acetyl-D-glucosamine 6-phosphate [RHEA:23804]

Not placed at a step:
Other members. Genes: F3Y22_tig00112305pilonHSYRG00187 (A0A6A2YBM1), F3Y22_tig00111131pilonHSYRG00206 (A0A6A2YYK5), F3Y22_tig00110328pilonHSYRG00463 (A0A6A3AZ45)
